Xam_BiGG_minimal_media (davidoctaviobotero/Xpm_metabolic_model): Fatty acid oxidation
Organism: Xanthomonas phaseoli pv. manihotis str. CIO151
5 reactions and 4 genes.
The model file names no subsystems; reactions are grouped by the subsystem or pathway that their identifiers have in BiGG, VMH, KEGG or MetaCyc, so a group may be only a fragment of its pathway.

1. Acetyl-CoA C-acyltransferase (C10:0) (ACACT4m), EC 2.3.1.16, 2.3.1.9
   CoA + 3-Oxodecanoyl-CoA <-> Octanoyl-CoA (n-C8:0CoA) + Acetyl-CoA  (cytosol)
   Genes: 1185660.4.peg.193 or 1185660.4.peg.1581 or 1185660.4.peg.2235

2. Acetyl-CoA C-acyltransferase (C12:0) (ACACT5m), EC 2.3.1.9
   3-Oxododecanoyl-CoA + CoA <-> Decanoyl-CoA (n-C10:0CoA) + Acetyl-CoA  (cytosol)
   Genes: 1185660.4.peg.2235 or 1185660.4.peg.193 or 1185660.4.peg.1581

3. Acetyl-CoA C-acyltransferase (C14:0) (ACACT6m), EC 2.3.1.16, 2.3.1.9
   3-Oxotetradecanoyl-CoA + CoA <-> Dodecanoyl-CoA (n-C12:0CoA) + Acetyl-CoA  (cytosol)
   Genes: 1185660.4.peg.2235 or 1185660.4.peg.1581 or 1185660.4.peg.193

4. Acetyl-CoA C-acyltransferase (C16:0) (ACACT7m), EC 2.3.1.155, 2.3.1.16, 2.3.1.9
   CoA + 3-Oxohexadecanoyl-CoA <-> Tetradecanoyl-CoA (n-C14:0CoA) + Acetyl-CoA  (cytosol)
   Genes: 1185660.4.peg.193 or 1185660.4.peg.1581 or 1185660.4.peg.2235

5. Gamma-Linolenoyl-CoA hydrolase (18:3(6Z,9Z,12Z)) (FACOAE1836Z9Z12Z), EC 3.1.2.2
   Gamma-linolenic acid + CoA + H+ <-> Gamma-linolenoyl-CoA + H2O  (cytosol)
   Genes: 1185660.4.peg.2982